Mureine biosynthesis in Pseudemcibacter aquimaris Y4

Genome GCF_028869115.1 (Alphaproteobacteria); 10 of 11 orthologous groups present.

- MurA, UDP-N-acetylglucosamine enolpyruvyl transferase (COG0766; EC 2.5.1.7): KW060_RS12160 (WP_249035657.1, 432 aa)
- MurB, UDP-N-acetylmuramate dehydrogenase (COG0812; 1.3.1.98): KW060_RS13160 (WP_249035850.1, 306 aa)
- MurC, UDP-N-acetylmuramate-alanine ligase (COG0773; EC 6.3.2.8): KW060_RS13165 (WP_249035851.1, 476 aa)
- MurD, UDP-N-acetylmuramoylalanine-D-glutamate ligase (COG0771; EC 6.3.2.9): KW060_RS11915 (WP_249037104.1, 422 aa)
- MurE, UDP-N-acetylmuramyl tripeptide synthase (COG0769; EC 6.3.2.13): KW060_RS13190 (WP_249035856.1, 489 aa)
- MurF, UDP-N-acetylmuramyl pentapeptide synthase (COG0770; EC 6.3.2.10): KW060_RS13185 (WP_249035855.1, 480 aa)
- Rfe, UDP-N-acetylmuramyl pentapeptide phosphotransferase/UDP-N-acetylglucosamine-1-phosphate transferase (COG0472; EC 2.7.8.13): KW060_RS13180 (WP_249035854.1, 362 aa)
- MurG, UDP-N-acetylglucosamine:LPS N-acetylglucosamine transferase (COG0707; EC 2.4.1.227): KW060_RS13170 (WP_249035852.1, 397 aa)
- DdlA, D-alanine-D-alanine ligase (COG1181; EC 6.3.2.4): KW060_RS03600 (WP_249035006.1, 595 aa), KW060_RS03605 (WP_249035007.1, 593 aa), KW060_RS03610 (WP_249035008.1, 577 aa), KW060_RS03615 (WP_249035009.1, 588 aa), KW060_RS06790 (WP_249035617.1, 595 aa), KW060_RS06795 (WP_249035618.1, 592 aa), KW060_RS08615 (WP_249034409.1, 336 aa), KW060_RS09950 (WP_249034673.1, 580 aa), KW060_RS11930 (WP_249037101.1, 578 aa), KW060_RS12955 (WP_249035811.1, 585 aa), KW060_RS12960 (WP_249035812.1, 584 aa), KW060_RS13155 (WP_249035849.1, 301 aa)
- Alr, Alanine racemase (COG0787; EC 5.1.1.1): KW060_RS04815 (WP_249035241.1, 402 aa), KW060_RS08900 (WP_249034466.1, 361 aa)
Not found in this genome: MurI (COG0796)
